Organism: Siansivirga zeaxanthinifaciens CC-SAMT-1, genome GCF_000941055.1 (Bacteroidota); 4 of 7 orthologous groups of one pathway present.

- RidA, Enamine deaminase RidA (COG0251; EC 3.5.99.10): AW14_RS11090 (WP_044638868.1, 126 aa)
- NfnB, Malonic semialdehyde reductase (COG0778; EC 1.1.1.298): AW14_RS11495 (WP_044638942.1, 210 aa), AW14_RS12770 (WP_044639164.1, 209 aa)
- YdfG, 3-hydroxy acid dehydrogenase (COG4221; 1.1.1.298;EC 1.1.1.381): AW14_RS01320 (WP_044637166.1, 241 aa), AW14_RS04535 (WP_044637738.1, 250 aa)
- RutF, NADH-flavin reductase (COG1853; EC 1.5.1.42): AW14_RS02275 (WP_044637336.1, 289 aa), AW14_RS09675 (WP_044638622.1, 209 aa)
Not found in this genome: SsuD (COG2141), PncA (COG1335), UraA (COG2233)

Pathway or system: Pyrimidine degradation.
